Organism: Salvia miltiorrhiza Bunge
Source: RedsageCyc enzyme list, placed on PMN pathways by enzyme name (computationally predicted pathway/genome database)

Steps:
1. S-adenosyl-L-methionine + GTP + a reduced two electron carrier => (8S)-3',8-cyclo-7,8-dihydroguanosine 5'-triphosphate + L-methionine + 5'-deoxyadenosine + an oxidized electron carrier + H+ (EC 4.1.99.22)
   enzyme: GTP 3',8'-cyclase, encoded by SMIL_00016756, SMIL_00013677
2. (8S)-3',8-cyclo-7,8-dihydroguanosine 5'-triphosphate => cyclic pyranopterin phosphate + diphosphate (EC 4.6.1.17)
   enzyme: cyclic pyranopterin monophosphate synthase, encoded by SMIL_00013677
3. cyclic pyranopterin phosphate + 2 thiocarboxylated [small subunit of molybdopterin synthase] + H2O => molybdopterin + 2 small subunit of molybdopterin synthase + 3 H+ (EC 2.8.1.12)
   enzyme: molybdopterin synthase, encoded by SMIL_00013224, SMIL_00025474
   follows step 5
4. a small subunit of molybdopterin synthase + ATP + H+ => a carboxy-adenylated [small subunit of molybdopterin synthase] + diphosphate (EC 2.7.7.80)
   enzyme: molybdopterin-synthase adenylyltransferase, encoded by SMIL_00006441, SMIL_00006442
5. a carboxy-adenylated [small subunit of molybdopterin synthase] + a [molybdopterin synthase sulfurtransferase]-S-sulfanyl-L-cysteine + a reduced two electron carrier => a thiocarboxylated [small subunit of molybdopterin synthase] + a [molybdopterin synthase sulfurtransferase]-L-cysteine + AMP + an oxidized electron carrier + H+ (EC 2.8.1.11)
   enzyme: molybdopterin synthase sulfurtransferase, encoded by SMIL_00006441, SMIL_00006442
6. H+ + molybdopterin + ATP => adenylyl-molybdopterin + diphosphate (EC 2.7.7.75)
   enzyme: molybdopterin adenylyltransferase, encoded by SMIL_00015492
   follows step 3
7. adenylyl-molybdopterin + molybdate + H+ => MoO2-molybdopterin cofactor + AMP + H2O (EC 2.10.1.1)
   enzyme: molybdopterin molybdotransferase, encoded by SMIL_00015492
8. L-cysteine + an [L-cysteine desulfurase]-L-cysteine <=> L-alanine + an [L-cysteine desulfurase]-S-sulfanyl-L-cysteine (EC 2.8.1.7)
   enzyme: L-cysteine:[protein cysteine] sulfurtransferase, encoded by SMIL_00021625, SMIL_00015066, SMIL_00015741, SMIL_00005708, SMIL_00029233

Genes (12): SMIL_00016756, SMIL_00013677, SMIL_00013224, SMIL_00025474, SMIL_00006441, SMIL_00006442, SMIL_00015492, SMIL_00021625, SMIL_00015066, SMIL_00015741, SMIL_00005708, SMIL_00029233

This is the pathway molybdenum cofactor biosynthesis

Identifier: PWY-6823
Pathway class: Molybdenum-Containing Cofactor Biosynthesis
Linked pathways: molybdopterin -> molybdenum cofactor biosynthesis
Evidence in the reference record: experimental

Summary (from the reference record of this pathway):
General Background The transition element molybdenum (Mo) has been long known as an essential micronutrient across the kingdoms of plants, animals, fungi and bacteria. However, molybdate itself is catalytically inactive and, with the exception of bacterial nitrogenase, needs to be activated through complexation by a special cofactor. There are several molybdenum cofactors, including molybdopterin (MPT), guanylyl molybdenum cofactor (MGD), cytidylyl molybdenum cofactor, or others [PMID 1587808]. The chemical nature and biosynthesis of molybdenum cofactors have been investigated in detail in bacteria [PMID 7836363, 8514783, 8514782, 1587808, 14761975] and plants [PMID 16669776, 16784786, 12147719, 16234918, 9421926]. All of the different cofactors are synthesized from molybdopterin (MPT). The variability of the molybdenum cofactors found in bacteria is achieved by the attachment of GMP, AMP, IMP, or CMP to the phosphate group of MPT. The MPT structure is conserved in all organisms and it has been demonstrated that its biosynthesis is preserved in bacteria and plants alike. It is produced from GTP via cyclic pyranopterin monophosphate (precursor Z) in two steps catalyzed by cyclic pyranopterin monophosphate synthase and molybdopterin synthase [PMID 7890743]. The small subunits of MPT synthases from different organisms (such as the bacterial MoaD protein) contain a double glycine motif at the C terminus. The free carboxylate group of the terminal glycine is activated by an accessory protein (MoeB in bacteria, MOCS3 in humans and Cnx5 in plants) to a carboxy-adenylate form, which is then sulfurylated by a sulfurase, resulting in a thiocarboxylate. Each small subunit in the complex donates the sulfur atom of the thiocarboxylate to cyclic pyranopterin monophosphate, resulting in formation of molybdopterin [PMID 11459846]. The insertion of Mo into molybdopterin, forming the biologically active prosthetic group, is catalyzed in eukaryotes by a multifunctional two-domain protein. The protein first activates molybdopterin to adenylyl-molybdopterin [PMID 15504727, 9341109, 11554796, 12590921, 10823911] and then inserts molybdate into the cofactor in a step that involves AMP cleavage [PMID 16636046, 15504727]. In a somewhat analogous manner, in Escherichia coli the MoeA protein mediates ligation of Mo to molybdopterin while the MogA protein enhances this process in an ATP-dependent manner [PMID 17198377]. The insertion of Mo coincides with the release of copper bound to the molybdopterin dithiolate sulfur [PMID 15306815] which seems to play a more stabilizing role of MPT-AMP than being actively involved in Mo insertion [PMID 16636046]. About This Pathway A difference between the prokaryotic and eukaryotic pathways occurs early in the pathway. In the bacterial pathway, the cysteine desulfurase (IscS) transfers a sulfur atom from L-cysteine directly to the small subunit of the MPT synthase, MoaD. In the eukaryotic pathway the sulfur from L-cysteine is first transferred to a cysteine desulfurylase (NFS1) [PMID 18650437], which transfers it to the sulfurylase domain of MOCS3. The latter transfers the sulfur to the small subunit of the molybdopterin synthase. Other differences between the two pathways are at the enzyme level. Some of the eukaryotic enzymes are fusion proteins with two functional domains, each catalyzing a different step in the pathway, while the bacterial proteins are single domain enzymes and catalyze only a single step.
